Pathway: mTOR signaling pathway - Cottoperca gobio
KEGG pathway cgob04150
Organism: Cottoperca gobio (Eukaryotes > Animals > Fishes > other Teleostei)
Genes are placed on KEGG's reference pathway by orthology. The organism may not use every step.
Class: Environmental Information Processing > Signal transduction

Interactions and regulation (reference wiring, genes placed by orthology):
- Key: -> activation, -| inhibition, => induced expression, =| repressed expression, --- binding, -+- dissociation, ..> indirect effect, -/- lost interaction, ... state change.
- L-Leucine -| sesn2
- sesn2 -| mios/seh1l/wdr24
- mios/seh1l/wdr24 -| nprl2/nprl3
- nprl2/nprl3 -| rraga
- rraga --- rragcb/rragca/115027354 [RRAGC_D]
- L-Arginine -| castor1
- castor1 -| mios/seh1l/wdr24
- slc7a5 --- slc3a2a/115017888 [SLC3A2]/115026991 [SLC3A2]
- AMP -> prkaa2/prkaa1
- prkaa2/prkaa1 -> the complex of tsc1b/tsc2/115004749 [TSC1] + tbc1d7 (phosphorylation)
- prkaa2/prkaa1 -| mtor (phosphorylation)
- the complex of tsc1b/tsc2/115004749 [TSC1] + tbc1d7 -| rhebl1/rheb
- rhebl1/rheb -> mtor
- mtor --- mlst8; telo2; rptor; tti1
- mtor -> clip1a/clip1b; grb10b/115015558 [GRB10]; lpin1b group (lpin1b, lpin2, lpin1a, 115007874 [LPIN]); rps6kb1b/rps6kb1a/115013736 [RPS6KB] (phosphorylation)
- mtor -| ulk1a/ulk1b; eif4ebp1/115016939 [EIF4EBP1] (phosphorylation)
- telo2 --- tti1
- eif4ebp1/115016939 [EIF4EBP1] -| eif4e2rs1 group (eif4e2rs1, eif4e1c, eif4e2, eif4eb, 115014978 [EIF4E])
- rps6kb1b/rps6kb1a/115013736 [RPS6KB] -> eif4ba; rps6 (phosphorylation)
- the complex of stk11 + strada/stradb + cab39l1/cab39/cab39l -> prkaa2/prkaa1 (phosphorylation)
- slc38a9 -> lamtor1 group (lamtor1, lamtor2, lamtor3, lamtor4, lamtor5)
- lamtor1 group -> the complex of rraga + rragcb/rragca/115027354 [RRAGC_D]
- the complex of rraga + rragcb/rragca/115027354 [RRAGC_D] -> mtor
- atp6v1ab group (atp6v1ab, atp6v1b2a, atp6v1c1b, atp6v1d, atp6v1e1a, atp6v1e1b, atp6v1f, atp6v1h, 115019245 [ATPeV1A], 115021795 [ATPeV1C], 115027405 [ATPeV1C]) -> lamtor1 group
- fnip1 --- flcn
- the complex of flcn + fnip1 -> the complex of rraga + rragcb/rragca/115027354 [RRAGC_D]
- skp2 -| rraga (ubiquitination)
- rnf152 -| rraga (ubiquitination)
- wnt1 group (wnt1, wnt2, wnt3a, wnt3, wnt4, wnt5a, wnt5b, wnt6b, wnt7aa, wnt7bb, wnt7ba, wnt8a, wnt8b, wnt9b, wnt9a, wnt10b, wnt10a, wnt11, wnt16, 115007784 [WNT2], 115010773 [WNT2], 115020749 [WNT4], 115020865 [WNT4], 115010884 [WNT7]) -> the complex of fzd1 group (fzd1, fzd2, fzd3a, fzd4, fzd8a, frzb, fzd6, fzd10, fzd9b, 115026234 [FZD1_7], 115026583 [FZD3], 115022534 [FZD5_8]) + lrp5
- the complex of fzd1 group + lrp5 -> dvl1 group (dvl1, dvl3b, dvl2, 115006264 [DVL])
- dvl1 group -| gsk3ba
- gsk3ba -> the complex of tsc1b/tsc2/115004749 [TSC1] + tbc1d7 (phosphorylation)
- tnfa/115016975 [TNF] -> 115011263 [TNFRSF1A]
- 115011263 [TNFRSF1A] -> ikbkb
- ikbkb -| the complex of tsc1b/tsc2/115004749 [TSC1] + tbc1d7 (phosphorylation)
- fzd1 group --- lrp5
- ddit4/115020193 [DDIT4] -> the complex of tsc1b/tsc2/115004749 [TSC1] + tbc1d7
- deptor/115007990 [DEPTOR] -| mtor
- pten/115024979 [PTEN] -| Phosphatidylinositol-3,4,5-trisphosphate (phosphorylation)
- Phosphatidylinositol-3,4,5-trisphosphate -> pdpk1b
- pdpk1b -> akt2 group (akt2, akt3a, akt1, 115018604 [AKT]) (phosphorylation)
- akt2 group -> 115019941 [IKBKA]/115024640 [IKBKA]
- akt2 group -| akt1s1; the complex of tsc1b/tsc2/115004749 [TSC1] + tbc1d7 (phosphorylation)
- akt1s1 -| rptor; mtor
- 115019941 [IKBKA]/115024640 [IKBKA] -> mtor (phosphorylation)
- mtor --- rictor
- mtor -> rhoab group (rhoab, rhoaa, 115008052 [RHOA], 115008238 [RHOA], 115010789 [RHOA], 115010790 [RHOA]); prkcaa group (prkcaa, prkcab, prkcbb, prkcg, 115017865 [PRKCB]); sgk1/sgk2b/115015956 [SGK1] (phosphorylation)
- rictor --- mapkap1; prr5a/115009455 [PRR5]/115028123 [PRR5]
- igf3 group (igf3, igf1, insb, ins) -> igf1ra/insrb/insra
- igf1ra/insrb/insra -> grb2b; 115019302 [IRS1]/115023495 [IRS1]
- grb2b -> sos2
- sos2 -> hrasa/kras/115012331 [KRAS]
- hrasa/kras/115012331 [KRAS] -> braf/raf1a
- braf/raf1a -> map2k1/map2k2a/map2k2b (phosphorylation)
- map2k1/map2k2a/map2k2b -> mapk3/mapk1 (phosphorylation)
- mapk3/mapk1 -> rps6kal group (rps6kal, rps6ka1, 115004707 [RPS6KA], 115004842 [RPS6KA]) (phosphorylation)
- mapk3/mapk1 -| the complex of tsc1b/tsc2/115004749 [TSC1] + tbc1d7 (phosphorylation)
- rps6kal group -| the complex of tsc1b/tsc2/115004749 [TSC1] + tbc1d7 (phosphorylation)
- 115019302 [IRS1]/115023495 [IRS1] -> pik3cd group (pik3cd, pik3cb, pik3r3b, pik3r1, pik3r2, 115005248 [PIK3CA_B_D], 115006815 [PIK3CA_B_D], 115022421 [PIK3CA_B_D], 115006873 [PIK3R1_2_3], 115013163 [PIK3R1_2_3], 115022645 [PIK3R1_2_3]) (phosphorylation)
- pik3cd group -> Phosphatidylinositol-3,4,5-trisphosphate
- pik3cd group -> mtor (phosphorylation)
- grb10b/115015558 [GRB10] -| igf1ra/insrb/insra
- rps6kb1b/rps6kb1a/115013736 [RPS6KB] -| 115019302 [IRS1]/115023495 [IRS1] (phosphorylation)

Genes:
- 115007784: protein Wnt-2b-A-like [K00182]
- wnt2 (115009449): protein Wnt-2 [K00182]
- 115010773: protein Wnt-2b-A [K00182]
- wnt3a (115022649): LOW QUALITY PROTEIN: protein Wnt-3a [K00312]
- wnt3 (115024637): proto-oncogene Wnt-3 [K00312]
- wnt4 (115008132): protein Wnt-4 [K00408]
- 115020749: protein Wnt-4-like [K00408]
- 115020865: protein Wnt-4-like [K00408]
- wnt5a (115011200): protein Wnt-5a-like [K00444]
- wnt5b (115028439): protein Wnt-5b [K00444]
- wnt6b (115026789): protein Wnt-6 [K00445]
- wnt7aa (115008909): protein Wnt-7a [K00572]
- wnt7bb (115009641): protein Wnt-7b isoform X1 [K00572]
- 115010884: protein Wnt-7a-like [K00572]
- wnt7ba (115028153): LOW QUALITY PROTEIN: protein Wnt-7b-like [K00572]
- wnt8a (115014799): protein Wnt-8a [K00714]
- wnt8b (115020280): protein Wnt-8b [K00714]
- 115005248: LOW QUALITY PROTEIN: phosphatidylinositol 4,5-bisphosphate 3-kinase catalytic subunit alpha isoform-like [K00922; EC 2.7.1.153]
- 115006815: phosphatidylinositol 4,5-bisphosphate 3-kinase catalytic subunit alpha isoform-like [K00922; EC 2.7.1.153]
- pik3cd (115011128): phosphatidylinositol 4,5-bisphosphate 3-kinase catalytic subunit delta isoform [K00922; EC 2.7.1.153]
- pik3cb (115017742): phosphatidylinositol 4,5-bisphosphate 3-kinase catalytic subunit beta isoform [K00922; EC 2.7.1.153]
- 115022421: LOW QUALITY PROTEIN: phosphatidylinositol 4,5-bisphosphate 3-kinase catalytic subunit alpha isoform-like [K00922; EC 2.7.1.153]
- wnt9b (115012358): protein Wnt-9b [K01064]
- wnt9a (115022865): protein Wnt-9a [K01064]
- pten (115020008): phosphatidylinositol 3,4,5-trisphosphate 3-phosphatase and dual-specificity protein phosphatase PTEN isoform X1 [K01110; EC 3.1.3.16, 3.1.3.48, 3.1.3.67]
- 115024979: phosphatidylinositol 3,4,5-trisphosphate 3-phosphatase and dual-specificity protein phosphatase PTEN-like isoform X1 [K01110; EC 3.1.3.16, 3.1.3.48, 3.1.3.67]
- wnt10b (115010638): protein Wnt-10b [K01357]
- wnt10a (115026207): protein Wnt-10a [K01357]
- wnt11 (115019092): protein Wnt-11 isoform X1 [K01384]
- wnt16 (115004767): protein Wnt-16 [K01558]
- atp6v1h (115022367): V-type proton ATPase subunit H isoform X1 [K02144]
- 115019245: V-type proton ATPase catalytic subunit A [K02145; EC 7.1.2.2]
- atp6v1ab (115025374): V-type proton ATPase catalytic subunit A [K02145; EC 7.1.2.2]
- atp6v1b2a (115019826): V-type proton ATPase subunit B, brain isoform [K02147]
- atp6v1c1b (115016235): V-type H+-transporting ATPase subunit C [K02148]
- 115021795: V-type H+-transporting ATPase subunit C [K02148]
- 115027405: V-type H+-transporting ATPase subunit C [K02148]
- atp6v1d (115003646): V-type proton ATPase subunit D [K02149]
- atp6v1e1a (115009164): V-type H+-transporting ATPase subunit E [K02150]
- atp6v1e1b (115028411): V-type H+-transporting ATPase subunit E [K02150]
- atp6v1f (115004777): V-type proton ATPase subunit F [K02151]
- fzd2 (115012206): frizzled-2 [K02235]
- fzd3a (115003933): frizzled-3 [K02329]
- 115026583: frizzled 3 [K02329]
- 115006264: segment polarity protein dishevelled [K02353]
- dvl1 (115010870): LOW QUALITY PROTEIN: segment polarity protein dishevelled homolog DVL-1 [K02353]
- dvl3b (115022701): segment polarity protein dishevelled [K02353]
- dvl2 (115023815): segment polarity protein dishevelled homolog DVL-2 [K02353]
- fzd4 (115017693): LOW QUALITY PROTEIN: frizzled-4 [K02354]
- 115022534: frizzled 5/8 [K02375]
- fzd8a (115025713): frizzled-8 [K02375]
- frzb (115026812): secreted frizzled-related protein 3 [K02375]
- fzd6 (115021507): frizzled-6 isoform X1 [K02376]
- fzd1 (115021361): frizzled 1/7 [K02432]
- 115026234: frizzled 1/7 [K02432]
- 115006873: phosphatidylinositol 3-kinase regulatory subunit gamma-like [K02649]
- pik3r3b (115007466): phosphatidylinositol 3-kinase regulatory subunit gamma-like isoform X1 [K02649]
- 115013163: phosphatidylinositol 3-kinase regulatory subunit alpha-like isoform X1 [K02649]
- pik3r1 (115016511): phosphatidylinositol 3-kinase regulatory subunit alpha isoform X1 [K02649]
- pik3r2 (115022195): phosphatidylinositol 3-kinase regulatory subunit beta [K02649]
- 115022645: phosphatidylinositol 3-kinase regulatory subunit gamma-like isoform X1 [K02649]
- prkcaa (115010783): protein kinase C alpha type-like isoform X1 [K02677; EC 2.7.11.13]
- prkcab (115011646): protein kinase C alpha type isoform X1 [K02677; EC 2.7.11.13]
- hrasa (115009535): GTPase HRas [K02833]
- fzd10 (115013018): frizzled-10 [K02842]
- fzd9b (115017398): frizzled-9 [K02842]
- rps6 (115015311): 40S ribosomal protein S6 [K02991]
- lrp5 (115009730): low-density lipoprotein receptor-related protein 5 [K03068]
- gsk3ba (115026019): glycogen synthase kinase-3 beta isoform X1 [K03083; EC 2.7.11.26]
- sos2 (115027245): son of sevenless [K03099]
- tnfa (115015660): tumor necrosis factor-like [K03156]
- 115016975: uncharacterized protein LOC115016975 [K03156]
- 115011263: tumor necrosis factor receptor superfamily member 1A [K03158]
- wnt1 (115010646): proto-oncogene Wnt-1 [K03209]
- eif4ba (115008371): translation initiation factor 4B [K03258]
- eif4e2rs1 (115005256): eukaryotic translation initiation factor 4E type 2-like [K03259]
- 115014978: LOW QUALITY PROTEIN: eukaryotic translation initiation factor 4E-1A-like [K03259]
- eif4e1c (115019838): eukaryotic translation initiation factor 4E-like [K03259]
- eif4e2 (115022475): LOW QUALITY PROTEIN: eukaryotic translation initiation factor 4E type 2 [K03259]
- eif4eb (115027016): eukaryotic translation initiation factor 4E isoform X1 [K03259]
- skp2 (115006030): S-phase kinase-associated protein 2 isoform X1 [K03875]
- grb2b (115012209): growth factor receptor-bound protein 2 [K04364]
- braf (115028355): serine/threonine-protein kinase B-raf isoform X1 [K04365; EC 2.7.11.1]
- raf1a (115010471): LOW QUALITY PROTEIN: RAF proto-oncogene serine/threonine-protein kinase-like [K04366; EC 2.7.11.1]
- map2k1 (115009830): dual specificity mitogen-activated protein kinase kinase 1 [K04368; EC 2.7.12.2]
- map2k2a (115007241): dual specificity mitogen-activated protein kinase kinase 2 isoform X1 [K04369; EC 2.7.12.2]
- map2k2b (115022522): dual specificity mitogen-activated protein kinase kinase 2-like [K04369; EC 2.7.12.2]
- lamtor3 (115027438): ragulator complex protein LAMTOR3 [K04370]
- mapk3 (115012254): mitogen-activated protein kinase 1-like [K04371; EC 2.7.11.24]
- mapk1 (115013460): mitogen-activated protein kinase 1 isoform X1 [K04371; EC 2.7.11.24]
- 115004707: ribosomal protein S6 kinase alpha-3 isoform X1 [K04373; EC 2.7.11.1]
- 115004842: ribosomal protein S6 kinase alpha-2-like [K04373; EC 2.7.11.1]
- rps6kal (115015091): ribosomal protein S6 kinase alpha-6 [K04373; EC 2.7.11.1]
- rps6ka1 (115027042): ribosomal protein S6 kinase alpha-1 isoform X1 [K04373; EC 2.7.11.1]
- akt2 (115017525): RAC-beta serine/threonine-protein kinase [K04456; EC 2.7.11.1]
- 115018604: RAC-beta serine/threonine-protein kinase-like [K04456; EC 2.7.11.1]
- akt3a (115019820): RAC-gamma serine/threonine-protein kinase isoform X1 [K04456; EC 2.7.11.1]
- akt1 (115027720): RAC-alpha serine/threonine-protein kinase-like [K04456; EC 2.7.11.1]
- 115019941: inhibitor of nuclear factor kappa-B kinase subunit alpha-like isoform X1 [K04467; EC 2.7.11.10]
- 115024640: inhibitor of nuclear factor kappa-B kinase subunit alpha-like [K04467; EC 2.7.11.10]
- 115008052: rho-related GTP-binding protein RhoA-B [K04513]
- 115008238: rho-related GTP-binding protein RhoA-D-like [K04513]
- rhoab (115010688): rho-related GTP-binding protein RhoA-B-like [K04513]
- 115010789: rho-related GTP-binding protein RhoA-D [K04513]
- 115010790: rho-related GTP-binding protein RhoA-C-like [K04513]
- rhoaa (115017526): rho-related GTP-binding protein RhoA-C [K04513]
- insb (115014742): insulin-like [K04526]
- ins (115018585): insulin [K04526]
- insrb (115006808): insulin receptor-like isoform X1 [K04527; EC 2.7.10.1]
- insra (115022820): insulin receptor-like [K04527; EC 2.7.10.1]
- 115013736: ribosomal protein S6 kinase beta-2-like [K04688; EC 2.7.11.1]
- rps6kb1b (115018012): ribosomal protein S6 kinase beta-1-like [K04688; EC 2.7.11.1]
- rps6kb1a (115018618): ribosomal protein S6 kinase beta-1 isoform X1 [K04688; EC 2.7.11.1]
- igf1ra (115009816): insulin-like growth factor 1 receptor [K05087; EC 2.7.10.1]
- igf3 (115020429): insulin-like growth factor I [K05459]
- igf1 (115028254): insulin-like growth factor I [K05459]
- pdpk1b (115024330): 3-phosphoinositide-dependent protein kinase 1 [K06276; EC 2.7.11.1]
- 115017888: 4F2 cell-surface antigen heavy chain-like isoform X1 [K06519]
- slc3a2a (115023818): 4F2 cell-surface antigen heavy chain [K06519]
- 115026991: 4F2 cell-surface antigen heavy chain-like [K06519]
- prkaa2 (115006880): 5'-AMP-activated protein kinase catalytic subunit alpha-2 [K07198; EC 2.7.11.31]
- prkaa1 (115016657): 5'-AMP-activated protein kinase catalytic subunit alpha-1 [K07198; EC 2.7.11.31]
- mtor (115010675): serine/threonine-protein kinase mTOR isoform X1 [K07203; EC 2.7.11.1]
- rptor (115016810): regulatory-associated protein of mTOR isoform X1 [K07204]
- eif4ebp1 (115014102): eukaryotic translation initiation factor 4E-binding protein 1-like [K07205]
- 115016939: eukaryotic translation initiation factor 4E-binding protein 1-like [K07205]
- 115004749: LOW QUALITY PROTEIN: hamartin-like [K07206]
- tsc1b (115016568): hamartin isoform X1 [K07206]
- tsc2 (115015359): tuberin isoform X1 [K07207]
- rhebl1 (115008795): GTP-binding protein Rheb-like [K07208]
- rheb (115023076): GTP-binding protein Rheb [K07208]
- ikbkb (115013798): inhibitor of nuclear factor kappa-B kinase subunit beta [K07209; EC 2.7.11.10]
- stk11 (115022113): serine/threonine-protein kinase STK11 [K07298; EC 2.7.11.1]
- kras (115009461): GTPase KRas [K07827]
- 115012331: GTPase HRas-like [K07827]
- mlst8 (115024411): target of rapamycin complex subunit LST8 isoform X1 [K08266]
- rictor (115013347): rapamycin-insensitive companion of mTOR isoform X1 [K08267]
- 115020193: DNA-damage-inducible transcript 4 [K08270]
- ddit4 (115025075): DNA-damage-inducible transcript 4 [K08270]
- strada (115011874): STE20-related kinase adapter protein alpha [K08271]
- cab39l1 (115014584): calcium binding protein 39 [K08272]
- cab39 (115017502): calcium binding protein 39 [K08272]
- cab39l (115018941): calcium binding protein 39 [K08272]
- flcn (115021215): folliculin [K09594]
- clip1a (115012958): CAP-Gly domain-containing linker protein 1 isoform X1 [K10421]
- clip1b (115016655): CAP-Gly domain-containing linker protein 1-like isoform X1 [K10421]
- telo2 (115024165): LOW QUALITY PROTEIN: telomere length regulation protein TEL2 homolog [K11137]
- sgk1 (115003513): serine/threonine-protein kinase Sgk1 isoform X1 [K13302; EC 2.7.11.1]
- 115015956: serine/threonine-protein kinase Sgk1-like [K13302; EC 2.7.11.1]
- sgk2b (115021740): serine/threonine-protein kinase Sgk1-like [K13302; EC 2.7.11.1]
- slc7a5 (115009772): large neutral amino acids transporter small subunit 1 [K13780]
- seh1l (115021649): nucleoporin SEH1 isoform X1 [K14299]
- slc38a9 (115017085): sodium-coupled neutral amino acid transporter 9 [K14995]
- rnf152 (115025403): E3 ubiquitin-protein ligase RNF152 [K15705; EC 2.3.2.27]
- lpin1b (115003444): LOW QUALITY PROTEIN: phosphatidate phosphatase LPIN1-like [K15728; EC 3.1.3.4]
- 115007874: LOW QUALITY PROTEIN: phosphatidate phosphatase LPIN2-like [K15728; EC 3.1.3.4]
- lpin2 (115022360): phosphatidate phosphatase LPIN2-like isoform X1 [K15728; EC 3.1.3.4]
- lpin2 (115025457): phosphatidate phosphatase LPIN2 isoform X1 [K15728; EC 3.1.3.4]
- lpin1a (115025635): phosphatidate phosphatase LPIN1-like [K15728; EC 3.1.3.4]
- 115019302: insulin receptor substrate 1-B-like [K16172]
- 115023495: insulin receptor substrate 1-B-like [K16172]
- akt1s1 (115012654): proline-rich AKT1 substrate 1 [K16184]
- rraga (115018872): Ras-related GTP-binding protein A/B [K16185]
- rragcb (115015342): Ras-related GTP-binding protein C/D [K16186]
- rragca (115021688): ras-related GTP-binding protein C [K16186]
- 115027354: Ras-related GTP-binding protein C/D [K16186]
- lamtor5 (115010393): ragulator complex protein LAMTOR5 [K16344]
- stradb (115018721): STE20-related kinase adapter protein beta-like isoform X1 [K17532]
- prkcbb (115012036): protein kinase C beta type isoform X1 [K19662; EC 2.7.11.13]
- 115017865: protein kinase C beta type isoform X1 [K19662; EC 2.7.11.13]
- prkcg (115021190): protein kinase C alpha type-like [K19663; EC 2.7.11.13]
- 115015558: growth factor receptor-bound protein 10-like [K20064]
- grb10b (115020824): growth factor receptor-bound protein 10 isoform X1 [K20064]
- sesn2 (115016005): sestrin 2 [K20394]
- tbc1d7 (115007168): TBC1 domain family member 7-like [K20396]
- lamtor1 (115017407): ragulator complex protein LAMTOR1 [K20397]
- lamtor2 (115020952): ragulator complex protein LAMTOR2 [K20398]
- lamtor4 (115004778): ragulator complex protein LAMTOR4 [K20399]
- fnip1 (115018865): folliculin-interacting protein 1 [K20400]
- 115007990: DEP domain-containing mTOR-interacting protein-like [K20402]
- deptor (115021717): DEP domain-containing mTOR-interacting protein isoform X1 [K20402]
- tti1 (115011129): TELO2-interacting protein 1 homolog isoform X1 [K20403]
- nprl2 (115008317): GATOR complex protein NPRL2 [K20405]
- nprl3 (115012323): GATOR complex protein NPRL3 isoform X1 [K20406]
- mios (115021745): GATOR complex protein MIOS isoform X1 [K20407]
- wdr24 (115024175): GATOR complex protein WDR24 [K20408]
- mapkap1 (115016621): target of rapamycin complex 2 subunit MAPKAP1 [K20410]
- 115009455: LOW QUALITY PROTEIN: proline-rich protein 5-like [K20411]
- prr5a (115010204): proline-rich protein 5-like [K20411]
- 115028123: LOW QUALITY PROTEIN: proline-rich protein 5-like [K20411]
- ulk1a (115013008): serine/threonine-protein kinase ULK1-like isoform X1 [K21357; EC 2.7.11.1]
- ulk1b (115016437): serine/threonine-protein kinase ULK1 isoform X1 [K21357; EC 2.7.11.1]
- castor1 (115014091): cytosolic arginine sensor for mTORC1 subunit 1 [K23080]
